Organism: Dictyostelium discoideum

Inferred computationally, by protein orthology, from the curated human pathway; names of forms and residue numbers follow that pathway's proteins.

Steps in order:

1. PGM1:Mg2+ isomerises G6P to G1P
Reaction: G6P → G1P
Location: cytosol
Catalysed by: PGM1:Mg2+, phosphoglucomutase activity (EC 5.4.2.2)
Where:
  G6P = alpha-D-glucose 6-phosphate(2-)
  G1P = alpha-D-glucose 1-phosphate(2-)
  PGM1:Mg2+ = complex of PGM1 (pgmA), Mg2+
Evidence (PubMed): 7902568, 4829444
Leads to: step 2

2. UTP + D-glucose 1-phosphate => pyrophosphate + UDP-glucose
Reaction: UTP + G1P + H+ → PPi + UDP-Glc
Location: cytosol
Catalysed by: 8xUGP2, UTP:glucose-1-phosphate uridylyltransferase activity (EC 2.7.7.9)
Where:
  UDP-Glc = UDP-alpha-D-glucose(2-)
  8xUGP2 = complex of 8 UGP2 (ugpB)
Evidence (PubMed): 5348606, 8631325, 5427280
Leads on, in another pathway, to: PPA1 hydrolyzes pyrophosphate to orthophosphate

Members (2): pgmA, ugpB

Name of the pathway: Glycogen synthesis
Reactome R-DDI-3322077; GO: glycogen biosynthetic process (GO:0005978)

Parent pathway: Glycogen metabolism

Evidence (PubMed): 22248338, 18651836, 9806880